AGORA2 Jeddahella massiliensis OL 1: Vitamin B6 metabolism
Organism: Jeddahella massiliensis OL 1
7 reactions and 6 genes.
Reactions are grouped by the subsystem they have in other AGORA2 strains.

reaction | equation | compartment | EC | gene rule | PMID
E4PD: Erythrose 4-phosphate dehydrogenase | D-Erythrose 4-phosphate + H2O + NAD+ <=> 4-Phospho-D-erythronate + 2 H+ + NADH | cytoplasm | 1.2.1.72 | Jeddahella_massiliensis_OL_1.RAST.CDS.1675 | -
PLPS: Pyridoxine biosynthesis glutamine amidotransferase | Glyceraldehyde 3-phosphate + L-glutamine + D-ribulose 5-phosphate(2-) => L-glutamate + 3 H2O + H+ + phosphate + Pyridoxal 5-phosphate | cytoplasm | 2.4.2.- | Jeddahella_massiliensis_OL_1.RAST.CDS.142 or Jeddahella_massiliensis_OL_1.RAST.CDS.141 | -
OHPBAT: O-Phospho-4-hydroxy-L-threonine:2-oxoglutarate aminotransferase | L-glutamate + 2-Oxo-3-hydroxy-4-phosphobutanoate <=> 2-Oxoglutarate + O-Phospho-4-hydroxy-L-threonine | cytoplasm | 2.6.1.52 | Jeddahella_massiliensis_OL_1.RAST.CDS.2029 | -
4HTHRS: 4-Hydroxy-L-threonine synthase | H2O + O-Phospho-4-hydroxy-L-threonine => 4-Hydroxy-L-threonine + phosphate | cytoplasm | 4.2.3.1 | Jeddahella_massiliensis_OL_1.RAST.CDS.63 | -
PYDAMK: Pyridoxamine Kinase | ATP + Pyridoxamine => ADP + H+ + Pyridoxamine 5-phosphate | cytoplasm | 2.7.1.35 | Jeddahella_massiliensis_OL_1.RAST.CDS.971 | -
PYDXK: Pyridoxal Kinase | ATP + Pyridoxal => ADP + H+ + Pyridoxal 5-phosphate | cytoplasm | 2.7.1.35 | Jeddahella_massiliensis_OL_1.RAST.CDS.971 | -
PYDXNK: Pyridoxine Kinase | ATP + Pyridoxine => ADP + H+ + Pyridoxine 5-phosphate | cytoplasm | 2.7.1.35 | Jeddahella_massiliensis_OL_1.RAST.CDS.971 | -